Myxococcus fulvus HW-1

Carbohydrate-active enzymes of this genome, by CAZy family (locus or protein name [GenBank protein]).
Taxonomy ID: 483219
Lineage: cellular organisms; Bacteria; Pseudomonadati; Myxococcota; Myxococcia; Myxococcales; Cystobacterineae; Myxococcaceae; Myxococcus; Myxococcus fulvus
Glycoside Hydrolases (GH) in 54 proteins; GlycosylTransferases (GT) in 80 proteins; Polysaccharide Lyases (PL) in 5 proteins; Carbohydrate Esterases (CE) in 3 proteins; Carbohydrate-Binding Modules (CBM) in 34 proteins

GH1
  LILAB_13735 [AEI64652.1]
  LILAB_14940 [AEI64893.1]
GH3
  LILAB_13405 [AEI64586.1]
GH13
  LILAB_01115 [AEI62155.1]
  LILAB_26565 [AEI67205.1]
  LILAB_21990 [AEI66297.1]
  LILAB_26570 [AEI67206.1]
  LILAB_26645 [AEI67221.1]
GH13+CBM20
  LILAB_34700 [AEI68821.1]
GH15
  LILAB_09320 [AEI63775.1]
  LILAB_08545 [AEI63620.1]
  LILAB_10695 [AEI64050.1]
  LILAB_30185 [AEI67918.1]
GH16
  LILAB_13760 [AEI64657.1]
GH16+CBM61
  LILAB_32045 [AEI68290.1]
GH18
  LILAB_19150 [AEI65732.1]
GH23
  LILAB_31080 [AEI68097.1]
  LILAB_23130 [AEI66521.1]
  LILAB_24495 [AEI66794.1]
  LILAB_08180 [AEI63547.1]
  LILAB_14625 [AEI64830.1]
  LILAB_24580 [AEI66811.1]
  LILAB_24760 [AEI66847.1]
  LILAB_28290 [AEI67545.1]
GH23+CBM50+CBM50+CBM50
  LILAB_35925 [AEI69062.1]
GH23+GH23
  LILAB_07685 [AEI63450.1]
GH26
  LILAB_15360 (fragment) [AEI64975.1]
GH43
  LILAB_34145 [AEI68710.1]
GH44
  LILAB_09075 [AEI63726.1]
GH57
  LILAB_22715 [AEI66438.1]
GH77
  LILAB_14235 [AEI64752.1]
  LILAB_06200 [AEI63159.1]
GH102
  LILAB_09880 [AEI63887.1]
GH123
  LILAB_20870 [AEI66074.1]
GH128
  LILAB_29530 [AEI67787.1]
GH171
  LILAB_29080 [AEI67697.1]
GH186
  LILAB_19615 [AEI65825.1]
GH191
  LILAB_15085 [AEI64922.1]
GHnc
  LILAB_09820 [AEI63875.1]
GT1
  LILAB_01720 [AEI62273.1]
  LILAB_07170 (probable fragment) [AEI63349.1]
  LILAB_15010 [AEI64907.1]
  LILAB_00110 (fragment) [AEI61958.1]
  LILAB_00115 (fragment) [AEI61959.1]
GT2
  LILAB_09085 [AEI63728.1]
  LILAB_36190 [AEI69115.1]
  LILAB_17525 [AEI65407.1]
  LILAB_25100 [AEI66913.1]
  LILAB_01625 (probable fragment) [AEI62256.1]
  LILAB_03505 [AEI62626.1]
  LILAB_09195 [AEI63750.1]
  LILAB_12535 [AEI64414.1]
  LILAB_19605 [AEI65823.1]
  LILAB_25165 [AEI66926.1]
  LILAB_31035 [AEI68088.1]
  LILAB_31525 [AEI68186.1]
  LILAB_34505 [AEI68782.1]
  LILAB_34665 [AEI68814.1]
  LILAB_03500 [AEI62625.1]
  LILAB_03565 (fragment) [AEI62638.1]
  LILAB_19500 [AEI65802.1]
  LILAB_29055 (fragment) [AEI67692.1]
GT2+GT2+GT4
  LILAB_31055 [AEI68092.1]
GT4
  LILAB_10445 [AEI64000.1]
  LILAB_34490 [AEI68779.1]
  LILAB_26185 [AEI67129.1]
  LILAB_15465 [AEI64996.1]
  LILAB_00130 [AEI61962.1]
  LILAB_00520 [AEI62036.1]
  LILAB_03475 [AEI62620.1]
  LILAB_03530 [AEI62631.1]
  LILAB_03535 [AEI62632.1]
  LILAB_03540 [AEI62633.1]
  LILAB_03550 [AEI62635.1]
  LILAB_04900 [AEI62901.1]
  LILAB_09095 [AEI63730.1]
  LILAB_09110 [AEI63733.1]
  LILAB_14915 [AEI64888.1]
  LILAB_18670 [AEI65636.1]
  LILAB_19520 [AEI65806.1]
  LILAB_22355 [AEI66366.1]
  LILAB_22360 [AEI66367.1]
  LILAB_22880 [AEI66471.1]
  LILAB_24095 [AEI66714.1]
  LILAB_31015 (possible fragment) [AEI68084.1]
  LILAB_03520 [AEI62629.1]
  LILAB_03525 (fragment) [AEI62630.1]
  LILAB_03555 [AEI62636.1]
  LILAB_10440 (fragment) [AEI63999.1]
  LILAB_22705 [AEI66436.1]
  LILAB_24090 [AEI66713.1]
  LILAB_31490 (fragment) [AEI68179.1]
  LILAB_31495 [AEI68180.1]
GT4+GT2
  LILAB_31030 [AEI68087.1]
  LILAB_31045 [AEI68090.1]
GT4+GT4
  LILAB_34495 [AEI68780.1]
GT5
  LILAB_02300 [AEI62387.1]
GT9
  LILAB_31470 [AEI68175.1]
GT19
  LILAB_31520 [AEI68185.1]
GT20
  LILAB_02635 (fragment) [AEI62452.1]
GT21
  LILAB_31910 [AEI68263.1]
GT26
  LILAB_09070 [AEI63725.1]
GT28
  LILAB_35485 (MurG) [AEI68978.1]
GT30
  LILAB_31500 [AEI68181.1]
GT35
  LILAB_17090 [AEI65321.1]
GT51
  LILAB_16715 [AEI65246.1]
  LILAB_33910 [AEI68663.1]
  LILAB_19780 [AEI65858.1]
  LILAB_34335 [AEI68748.1]
  LILAB_12780 (fragment) [AEI64463.1]
GT83
  LILAB_35400 [AEI68961.1]
GT87
  LILAB_07275 [AEI63370.1]
GT119
  LILAB_35490 [AEI68979.1]
  LILAB_20920 [AEI66084.1]
GT121
  LILAB_22875 [AEI66470.1]
GTnc
  LILAB_17500 [AEI65402.1]
PL9
  LILAB_15285 [AEI64960.1]
PL12
  LILAB_21135 [AEI66127.1]
PLnc
  LILAB_12140 [AEI64335.1]
  LILAB_22985 [AEI66492.1]
  LILAB_32335 [AEI68348.1]
CE1
  LILAB_08660 [AEI63643.1]
CE11
  LILAB_32760 (LpxC) [AEI68433.1]
CEnc+CBM8
  LILAB_01320 [AEI62196.1]
CBM4+GH6
  LILAB_32135 [AEI68308.1]
CBM8+GH18
  LILAB_00585 [AEI62049.1]
  LILAB_02470 [AEI62421.1]
CBM12+GH18
  LILAB_22405 [AEI66376.1]
CBM13
  LILAB_15130 [AEI64931.1]
  LILAB_34865 [AEI68854.1]
CBM13+GH19
  LILAB_30660 [AEI68013.1]
CBM21+CBM21
  LILAB_16035 [AEI65110.1]
CBM32
  Om050 [ACJ66667.1]
  LILAB_34225 [AEI68726.1]
  LILAB_06120 (fragment) [AEI63145.1]
  LILAB_06125 (fragment) [AEI63146.1]
CBM32+CBM32+CBM32
  LILAB_32590 [AEI68399.1]
CBM32+CBM32+GH3+CBM32
  LILAB_11075 [AEI64126.1]
CBM48+GH13
  LILAB_01110 [AEI62154.1]
  LILAB_06130 [AEI63147.1]
  LILAB_06530 [AEI63223.1]
  LILAB_26555 [AEI67203.1]
  LILAB_34710 [AEI68823.1]
  LILAB_25035 [AEI66900.1]
  LILAB_34630 [AEI68807.1]
CBM50
  LILAB_06590 [AEI63235.1]
  LILAB_22745 [AEI66444.1]
  LILAB_05985 [AEI63118.1]
  LILAB_29370 [AEI67755.1]
  LILAB_30380 [AEI67957.1]
CBM50+CBM50+GH19
  LILAB_09475 [AEI63806.1]
CBM50+GH23
  LILAB_19355 [AEI65773.1]
CBM56
  LILAB_26700 [AEI67232.1]
CBM63
  LILAB_25835 [AEI67060.1]